Organism: Micromonospora humi. Proteins placed by automatic annotation (unreviewed entries).

Sub-pathway: (S)-tetrahydrodipicolinate from L-aspartate
Step 1 of 4: aspartate kinase (EC 2.7.2.4). Genes: GA0070213_11699 (A0A1C5K0J5)
  L-aspartate + ATP = 4-phospho-L-aspartate + ADP [RHEA:23776]
Step 2 of 4: aspartate-semialdehyde dehydrogenase (EC 1.2.1.11). Genes: GA0070213_11492 (A0A1C5JUZ7), asd (GA0070213_11698, A0A1C5K0J6)
  L-aspartate 4-semialdehyde + phosphate + NADP(+) = 4-phospho-L-aspartate + NADPH + H(+) [RHEA:24284]
Step 3 of 4: 4-hydroxy-tetrahydrodipicolinate synthase (EC 4.3.3.7). Genes: dapA (GA0070213_11922, A0A1C5K4M1)
  L-aspartate 4-semialdehyde + pyruvate = (2S,4S)-4-hydroxy-2,3,4,5-tetrahydrodipicolinate + H2O + H(+) [RHEA:34171]
Step 4 of 4: 4-hydroxy-tetrahydrodipicolinate reductase (EC 1.17.1.8). Genes: dapB (GA0070213_11936, A0A1C5K4R8)
  (S)-2,3,4,5-tetrahydrodipicolinate + NADP(+) + H2O = (2S,4S)-4-hydroxy-2,3,4,5-tetrahydrodipicolinate + NADPH + H(+) [RHEA:35331]
  (S)-2,3,4,5-tetrahydrodipicolinate + NAD(+) + H2O = (2S,4S)-4-hydroxy-2,3,4,5-tetrahydrodipicolinate + NADH + H(+) [RHEA:35323]

Sub-pathway: LL-2,6-diaminopimelate from (S)-tetrahydrodipicolinate (succinylase route)
Step 1 of 3: 2,3,4,5-tetrahydropyridine-2,6-dicarboxylate N-succinyltransferase (EC 2.3.1.117). Genes: dapD (GA0070213_11319, A0A1C5JRF6)
  (S)-2,3,4,5-tetrahydrodipicolinate + succinyl-CoA + H2O = (S)-2-succinylamino-6-oxoheptanedioate + CoA [RHEA:17325]

Sub-pathway: DL-2,6-diaminopimelate from LL-2,6-diaminopimelate
Step 1 of 1: diaminopimelate epimerase (EC 5.1.1.7). Genes: dapF (GA0070213_1174, A0A1C5K1J6)
  (2S,6S)-2,6-diaminopimelate = meso-2,6-diaminopimelate [RHEA:15393]

Sub-pathway: L-lysine from DL-2,6-diaminopimelate
Step 1 of 1: diaminopimelate decarboxylase (EC 4.1.1.20). Genes: lysA (GA0070213_113168, A0A1C5JUP6)
  meso-2,6-diaminopimelate + H(+) = L-lysine + CO2 [RHEA:15101]

Pathway: L-lysine biosynthesis via DAP pathway (amino-acid biosynthesis) in Micromonospora humi.
